MapMan bin: Protein modification > phosphorylation > TKL protein kinase superfamily > receptor-like protein kinase (RLCK-VI)
Species: Tarenaya hassleriana
Database: MapMan bin assignment (PLAZA 5.0)
Identifier: 18.4.1.36
Parent bin: Protein modification > phosphorylation > TKL protein kinase superfamily

Genes assigned to this bin (16):
- THA.LOC104800158
- THA.LOC104802810
- THA.LOC104803490
- THA.LOC104804458
- THA.LOC104805606
- THA.LOC104807369
- THA.LOC104809993
- THA.LOC104811813
- THA.LOC104812080
- THA.LOC104813859
- THA.LOC104818831
- THA.LOC104819287
- THA.LOC104819647
- THA.LOC104819976
- THA.LOC104822378
- THA.LOC104823844
